One subsystem of AGORA2 Vagococcus fluvialis DSM 5731, a genome-scale metabolic model of Vagococcus fluvialis DSM 5731, version 2.01: 11 reactions and 12 genes.

1. adenylsuccinate lyase, EC 4.3.2.2
   N6-(1,2-Dicarboxyethyl)-AMP ⇌ AMP + Fumarate  (cytosol)
   Genes: purB
   Rhea 16856; KEGG R01083; MetaNetX MNXR95493

2. adenylosuccinate lyase, EC 4.3.2.2
   (S)-2-[5-Amino-1-(5-phospho-D-ribosyl)imidazole-4-carboxamido]succinate ⇌ 5-Amino-1-(5-Phospho-D-ribosyl)imidazole-4-carboxamide + Fumarate  (cytosol)
   Genes: purB
   MetaNetX MNXR95494

3. Phosphoribosylaminoimidazolecarboxamide Formyltransferase, EC 2.1.2.3
   10-Formyltetrahydrofolate + 5-Amino-1-(5-Phospho-D-ribosyl)imidazole-4-carboxamide ⇌ 5-Formamido-1-(5-phospho-D-ribosyl)imidazole-4-carboxamide + 5,6,7,8-Tetrahydrofolate  (cytosol)
   Genes: purH and purH
   Rhea 22195; KEGG R04560; MetaNetX MNXR95639

4. IMP Cyclohydrolase, EC 2.1.2.3, 3.5.4.10
   H2O + IMP ⇌ 5-Formamido-1-(5-phospho-D-ribosyl)imidazole-4-carboxamide  (cytosol)
   Genes: purH and purH
   Rhea 18448; KEGG R01127; MetaNetX MNXR100783

5. Glutamine Phosphoribosyldiphosphate Amidotransferase, EC 2.4.2.14
   L-glutamine + H2O + 5-Phospho-alpha-D-ribose 1-diphosphate → L-glutamate + Diphosphate + 5-Phospho-beta-D-ribosylamine  (cytosol)
   Genes: purF
   Rhea 14908; KEGG R01072; MetaNetX MNXR100287

6. phosphoribosylglycinamide synthetase, EC 6.3.4.13
   ATP + Glycine + 5-Phospho-beta-D-ribosylamine → ADP + N1-(5-Phospho-D-ribosyl)glycinamide + H+ + phosphate  (cytosol)
   Genes: purD
   MetaNetX MNXR69784

7. phosphoribosylglycinamide formyltransferase, irreversible, EC 2.1.2.2
   10-Formyltetrahydrofolate + N1-(5-Phospho-D-ribosyl)glycinamide → N2-Formyl-N1-(5-phospho-D-ribosyl)glycinamide + H+ + 5,6,7,8-Tetrahydrofolate  (cytosol)
   Genes: purN
   MetaNetX MNXR2551

8. Phosphoribosylformylglycinamidine Synthase, EC 6.3.5.3
   ATP + N2-Formyl-N1-(5-phospho-D-ribosyl)glycinamide + L-glutamine + H2O → ADP + 2-(Formamido)-N1-(5-phospho-D-ribosyl)acetamidine + L-glutamate + H+ + phosphate  (cytosol)
   Genes: purS and purQ and purL
   MetaNetX MNXR103165

9. phosphoribosylaminoimidazole synthase, EC 6.3.3.1
   ATP + 2-(Formamido)-N1-(5-phospho-D-ribosyl)acetamidine → ADP + 5-amino-1-(5-phospho-D-ribosyl)imidazole + 2 H+ + phosphate  (cytosol)
   Genes: purM
   MetaNetX MNXR103157

10. Phosphoribosylaminoimidazole carboxylase, EC 4.1.1.21
   5-amino-1-(5-phospho-D-ribosyl)imidazole + ATP + Bicarbonate → 5-amino-1-(5-phospho-D-ribosyl)imidazole-4-carboxylate + ADP + H+ + phosphate  (cytosol)
   Genes: purE and purK
   MetaNetX MNXR79878

11. phosphoribosylaminoimidazolesuccinocarboxamide synthase, EC 6.3.2.6
   5-amino-1-(5-phospho-D-ribosyl)imidazole-4-carboxylate + L-aspartate + ATP → (S)-2-[5-Amino-1-(5-phospho-D-ribosyl)imidazole-4-carboxamido]succinate + ADP + H+ + phosphate  (cytosol)
   Genes: purC
   MetaNetX MNXR103158

Genes: purB, purH, purE, purK, purN, purF, purD, purM, purC, purS, purQ, purL

Subsystem: Purine synthesis